Protein modification > phosphorylation > CMGC protein kinase superfamily
Solanum tuberosum, MapMan bin assignment (PLAZA 5.0)

Identifier: 18.4.3
Parent bin: Protein modification > phosphorylation
Child terms with annotated genes: Protein modification > phosphorylation > CMGC protein kinase superfamily > CDK protein kinase families (27); Protein modification > phosphorylation > CMGC protein kinase superfamily > protein kinase (CLK/LAMMER) (3); Protein modification > phosphorylation > CMGC protein kinase superfamily > protein kinase (DYRK) (7); Protein modification > phosphorylation > CMGC protein kinase superfamily > protein kinase (GSK) (9); Protein modification > phosphorylation > CMGC protein kinase superfamily > protein kinase (SRPK) (5); Protein modification > phosphorylation > CMGC protein kinase superfamily > protein kinase (MAPK) (15); Protein modification > phosphorylation > CMGC protein kinase superfamily > protein kinase (RCK) (3); Protein modification > phosphorylation > CMGC protein kinase superfamily > protein kinase (STN) (2); Protein modification > phosphorylation > CMGC protein kinase superfamily > CK-II protein kinase heterodimer (4)

Protein modification > phosphorylation > CMGC protein kinase superfamily > CDK protein kinase families (27):
LOC102602595, LOC102583929, LOC102591701, LOC102586889, PGSC0003DMG400010665, LOC102592245, LOC102605724, LOC102596668, LOC102581857, LOC102582575, LOC102600852, LOC102598342, LOC102587449, LOC102586139, PGSC0003DMG400013313, LOC102591407, LOC102590202, LOC102584026, LOC102597095, LOC102593086, LOC102589883, LOC102592493, LOC102591278, LOC102591981, LOC102581899,
LOC102584080, LOC102593745

Protein modification > phosphorylation > CMGC protein kinase superfamily > protein kinase (CLK/LAMMER) (3):
- LOC102588766 (serine/threonine-protein kinase AFC2)
- PGSC0003DMG401023904
- LOC102603651 (serine/threonine-protein kinase AFC2-like)

Protein modification > phosphorylation > CMGC protein kinase superfamily > protein kinase (DYRK) (7):
LOC102597700, LOC102600192, PGSC0003DMG400020660, PGSC0003DMG401026960, PGSC0003DMG401031037, PGSC0003DMG402026960, PGSC0003DMG402031037

Protein modification > phosphorylation > CMGC protein kinase superfamily > protein kinase (GSK) (9):
- LOC102604854 (shaggy-related protein kinase eta-like)
- PGSC0003DMG400024885
- LOC102586250 (shaggy-related protein kinase epsilon-like)
- LOC102577438 (Shaggy-like protein kinase NtK-1)
- LOC102600959 (shaggy-related protein kinase eta)
- LOC102587529 (shaggy-related protein kinase epsilon)
- LOC102578618 (shaggy-related protein kinase epsilon)
- LOC102581305 (shaggy-related protein kinase eta-like)
- LOC102596476 (shaggy-related protein kinase epsilon)

Protein modification > phosphorylation > CMGC protein kinase superfamily > protein kinase (SRPK) (5):
LOC102596093, LOC102590044, LOC102601097, LOC102588730, LOC102601887

Protein modification > phosphorylation > CMGC protein kinase superfamily > protein kinase (MAPK) (15):
- LOC102578703 (mitogen-activated protein kinase 19-like)
- LOC102580899 (mitogen-activated protein kinase homolog MMK2)
- LOC102584708 (mitogen-activated protein kinase 17)
- LOC102586032 (mitogen-activated protein kinase 9)
- LOC102590770 (mitogen-activated protein kinase 19-like)
- LOC102592852 (mitogen-activated protein kinase 7)
- LOC102599920 (mitogen-activated protein kinase 20)
- LOC102601363 (mitogen-activated protein kinase homolog NTF6-like)
- LOC102601775 (mitogen-activated protein kinase homolog NTF3)
- LOC102602427 (mitogen-activated protein kinase 15)
- LOC102602718 (mitogen-activated protein kinase 9-like)
- LOC102606362 (mitogen-activated protein kinase 9-like)
- PGSC0003DMG400012188
- PGSC0003DMG400021649
- PGSC0003DMG400030058

Protein modification > phosphorylation > CMGC protein kinase superfamily > protein kinase (RCK) (3):
- LOC102591469 (serine/threonine-protein kinase MHK)
- LOC102600358 (cyclin-dependent kinase F-4-like)
- LOC102605817 (cyclin-dependent kinase F-4)

Protein modification > phosphorylation > CMGC protein kinase superfamily > protein kinase (STN) (2):
- LOC102589980 (serine/threonine-protein kinase STN7, chloroplastic)
- LOC102590921 (serine/threonine-protein kinase STN8, chloroplastic)

Protein modification > phosphorylation > CMGC protein kinase superfamily > CK-II protein kinase heterodimer (4):
LOC102591581 LOC102594048 LOC102600211 LOC102597719
